One subsystem of Gut microbiome atlas model msp_0257, a genome-scale metabolic model of unclassified Prevotella (metagenomic species pangenome msp_0257): 18 reactions.
The model file names no subsystems; reactions are grouped by the subsystem or pathway that their identifiers have in BiGG, VMH, KEGG or MetaCyc, so a group may be only a fragment of its pathway.

1. serine O-acetyltransferase, EC 2.3.1.30
   Acetyl-CoA + L-Serine → CoA + O-Acetyl-L-serine  (cytosol)

2. O3-Acetyl-L-serine acetate-lyase (adding hydrogen sulfide), EC 2.5.1.47, 2.5.1.65, 4.2.99.8
   H2S + O-Acetyl-L-serine → Acetate + H+ + L-Cysteine  (cytosol)

3. L-Cysteine L-homocysteine-lyase (deaminating), EC 4.1.99.1, 4.4.1.1, 4.4.1.8
   H2O + L-Cysteine → NH3 + Pyruvate + H2S  (cytosol)

4. L-Cystine Lysteine-lyase (deaminating), EC 4.4.1.1, 4.4.1.8
   H2O + L-Cystine ⇌ NH3 + Pyruvate + Thiocysteine  (cytosol)

5. O-Acetyl-L-homoserine acetate-lyase (adding methanethiol), EC 2.5.1.49, 4.2.99.8, 4.2.99.10
   H2S + O-Acetyl-L-homoserine → Acetate + H+ + Homocysteine  (cytosol)

6. 5-Methyltetrahydrofolate:L-homocysteine S-methyltransferase, EC 2.1.1.13, 2.1.1.14
   5-Methyltetrahydrofolate + Homocysteine → L-Methionine + Tetrahydrofolate  (cytosol)

7. ATP:L-methione S-adenosyltransferase, EC 2.5.1.6
   H2O + ATP + L-Methionine ⇌ Phosphate + PPi + S-Adenosyl-L-methionine  (cytosol)

8. S-Adenosyl-L-methionine:DNA (cytosine-5-)-methyltransferase, EC 2.1.1.37
   S-Adenosyl-L-methionine + DNA cytosine → S-Adenosyl-homocysteine + H+ + DNA 5-methylcytosine  (cytosol)

9. S-Adenosyl-L-homocysteine homocysteinylribohydrolase, EC 3.2.2.9
   H2O + S-Adenosyl-homocysteine ⇌ Adenine + S-Ribosylhomocysteine  (cytosol)

10. Methylthioadenosine methylthioribohydrolase, EC 3.2.2.16, 3.2.2.9
   H2O + 5-Methylthioadenosine ⇌ Adenine + 5-Methylthio-D-ribose  (cytosol)

11. 5-Methyltetrahydropteroyltri-L-glutamate:L-homocysteine, EC 2.1.1.14
   5-Methyltetrahydropteroyltri-L-glutamate + Homocysteine → L-Methionine + Tetrahydropteroyltri-L-glutamate  (cytosol)

12. L-Cysteine:2-oxoglutarate aminotransferase, EC 2.6.1.3, 2.6.1.1
   2-Oxoglutarate + L-Cysteine ⇌ L-Glutamate + Mercaptopyruvate  (cytosol)

13. L-Cysteate:2-oxoglutarate aminotransferase, EC 2.6.1.1
   2-Oxoglutarate + L-Cysteate ⇌ L-Glutamate + 3-Sulfopyruvate  (cytosol)

14. 3-Sulfino-L-alanine:2-oxoglutarate aminotransferase, EC 2.6.1.1
   L-Glutamate + 3-Sulfinopyruvate → 2-Oxoglutarate + 3-Sulfinoalanine  (cytosol)

15. L-Serine hydro-lyase (deaminating), EC 4.3.1.17
   L-Serine ⇌ H2O + Dehydroalanine  (cytosol)

16. Acetyl-CoA:L-homoserine O-acetyltransferase, EC 2.3.1.31
   Acetyl-CoA + L-Homoserine → CoA + O-Acetyl-L-homoserine  (cytosol)

17. O-Acetyl-L-homoserine acetate-lyase (adding methanethiol), EC 2.5.1.49
   H2S2O3 + O-Acetyl-L-homoserine + trdrd → Acetate + Sulfite + Homocysteine + trdox  (cytosol)

18. Succinyl-CoA:L-homoserine O-succinyltransferase, EC 2.3.1.46
   Succinyl-CoA + L-Homoserine → CoA + O-Succinyl-L-homoserine  (cytosol)

Subsystem: Cysteine and methionine metabolism